Histidine metabolism in Eubacterium nodatum ATCC 33099
Subsystem of EMBL GEMs Eubacterium nodatum ATCC 33099, a genome-scale metabolic model of Eubacterium nodatum ATCC 33099. It holds 5 reactions and 4 genes.
The model file names no subsystems; reactions are grouped by the subsystem or pathway that their identifiers have in BiGG, VMH, KEGG or MetaCyc, so a group may be only a fragment of its pathway.

- L-Histidine => Ammonium + Urocanate in the cytosol. Histidase r (EC 4.3.1.3), encoded by WP_034819431.1.
- H2O + Urocanate => 4-Imidazolone-5-propanoate in the cytosol. Urocanase (EC 4.2.1.49), encoded by WP_034819430.1.
- H2O + 4-Imidazolone-5-propanoate => H+ + N-Formimidoyl-L-glutamate in the cytosol. Imidazolonepropionase (EC 3.5.2.7), encoded by WP_034819429.1.
- H2O + N-Formyl-L-glutamate => Formate + L-Glutamate + 2 H+ in the cytosol. N-Formyl-L-glutamate amidohydrolase (EC 3.5.1.68), no gene assigned.
- ATP + Alpha-D-Ribose 5-phosphate <=> AMP + H+ + 5-Phospho-alpha-D-ribose 1-diphosphate in the cytosol. Phosphoribosylpyrophosphate synthetase (EC 2.7.6.1), encoded by WP_034820725.1.

Genes: WP_034819431.1, WP_034819429.1, WP_034820725.1, WP_034819430.1